Pathway: ABC transporters - Corynebacterium accolens
KEGG pathway cacc02010
Organism: Corynebacterium accolens (Prokaryotes > Bacteria > Actinomycetota > Corynebacterium)
Projected from a reference pathway through KEGG orthologs, so not all of it need apply to this organism.
Class: Environmental Information Processing > Membrane transport

The ATP-binding cassette (ABC) transporters form one of the largest known protein families, and are widespread in bacteria, archaea, and eukaryotes. They couple ATP hydrolysis to active transport of a wide variety of substrates such as ions, sugars, lipids, sterols, peptides, proteins, and drugs. The structure of a prokaryotic ABC transporter usually consists of three components; typically two integral membrane proteins each having six transmembrane segments, two peripheral proteins that bind and hydrolyze ATP, and a periplasmic (or lipoprotein) substrate-binding protein. Many of the genes for the three components form operons as in fact observed in many bacterial and archaeal genomes. On the other hand, in a typical eukaryotic ABC transporter, the membrane spanning protein and the ATP-binding protein are fused, forming a multi-domain protein with the membrane-spanning domain (MSD) and the nucleotide-binding domain (NBD).

## Interactions and regulation (reference wiring, genes placed by orthology)
Orthophosphate is linked to the complex of pstB3 + pstA + pstC + pstS2 (relation type not given).
Nitrate/Nitrite/Cyanate is linked to the complex of cmpD + cmpB + cmpC (relation type not given).
Lipopolysaccharide is linked to the complex of tagH + tagG (relation type not given).
Hemine is linked to the complex of metN2 + CACC_11480 [hrtB] (relation type not given).
Molybdate is linked to the complex of cysW + modA (relation type not given).
Maltose/Maltodextrin is linked to ugpC (relation type not given).
Betaine/Choline/L-Proline is linked to the complex of opuAA + opuAB + gbuC (relation type not given).
Betaine/Choline/L-Proline is linked to the complex of opuCA + opuBB1/opuBB2 + osmF (relation type not given).
Galactose oligosaccharide/Cyclomaltodextrin/Maltodextrin is linked to ugpC (relation type not given).
Melibiose/Raffinose/Isomaltotriose is linked to ugpC (relation type not given).
Mannitol/D-Sorbitol is linked to ugpC (relation type not given).
D-Methionine is linked to the complex of metN1 + metP + metQ (relation type not given).
Sucrose/Maltose/alpha,alpha-Trehalose is linked to ugpC (relation type not given).
alpha,alpha-Trehalose/Maltose is linked to the complex of sugB + sugA + lpqY (relation type not given).
Glutathione is linked to the complex of gsiA1 + oppC + dppB + CACC_02240 [gsiB] (relation type not given).
Cellobiose is linked to ugpC (relation type not given).
alpha-1,5-L-Arabinobiose/alpha-1,5-L-Arabinotriose/alpha-1,5-L-Arabinotetraose is linked to ugpC (relation type not given).
Chitobiose is linked to ugpC (relation type not given).
Coelichelin/Fe-enterobactin is linked to the complex of yfiY1 group (yfiY1, yfmC1, yfmC2, yfiY2) + yfiZ/fepD1 + yusV3/yusV1 + yfhA2/fepG (relation type not given).
D-Glucose/D-Mannose is linked to ugpC (relation type not given).
AI-2/D-Ribose/D-Xylose is linked to the complex of araG + rbsC + rbsB (relation type not given).
Biotin is linked to the complex of bioN + bioM + bioY (relation type not given).
Biotin is linked to the complex of ykoC/CACC_03985 [ecfT]/CACC_06550 [ecfT] + bioY (relation type not given).

## Genes
cmpC (CACC_01935): Bicarbonate transport ATP-binding protein CmpC [K15576]
cmpB (CACC_01940): Bicarbonate transport system permease protein CmpB [K15577]
cmpD (CACC_01945): Bicarbonate transport ATP-binding protein CmpD [K15578; EC 7.3.2.4]
modA (CACC_05190): Molybdate-binding periplasmic protein precursor [K02020]
cysW (CACC_05185): Sulfate transport system permease protein CysW [K02017, K02018; EC 7.3.2.5]
gbuC (CACC_02415): Glycine betaine/carnitine transport binding protein GbuC precursor [K02002]
opuAB (CACC_02420): Glycine betaine transport system permease protein OpuAB [K02001]
opuAA (CACC_02425): Glycine betaine transport ATP-binding protein OpuAA [K02000; EC 7.6.2.9]
osmF (CACC_03345): Putative osmoprotectant uptake system substrate-binding protein OsmF precursor [K05845]
opuBB1 (CACC_03350): Choline transport system permease protein OpuBB [K05846]
opuBB2 (CACC_03360): Choline transport system permease protein OpuBB [K05846]
opuCA (CACC_03355): Carnitine transport ATP-binding protein OpuCA [K05847; EC 7.6.2.9]
ugpC (CACC_03150): sn-glycerol-3-phosphate import ATP-binding protein UgpC [K10112; EC 7.5.2.-]
lpqY (CACC_03145): Trehalose-binding lipoprotein LpqY precursor [K10236]
sugA (CACC_03140): Trehalose transport system permease protein SugA [K10237]
sugB (CACC_03135): Trehalose transport system permease protein SugB [K10238]
rbsB (CACC_03190): D-ribose-binding periplasmic protein precursor [K10439]
rbsC (CACC_03195): Ribose transport system permease protein RbsC [K10440]
araG (CACC_03200): Arabinose import ATP-binding protein AraG [K10441; EC 7.5.2.7]
pstS2 (CACC_09865): Phosphate-binding protein PstS 2 precursor [K02040]
pstC (CACC_09860): Phosphate transport system permease protein PstC [K02037]
pstA (CACC_09855): Phosphate transport system permease protein PstA [K02038]
pstB3 (CACC_09850): Phosphate import ATP-binding protein PstB 3 [K02036; EC 7.3.2.1]
metQ (CACC_02780): D-methionine-binding lipoprotein MetQ precursor [K02073]
metP (CACC_02770): Methionine import system permease protein MetP [K02072]
metN1 (CACC_02775): Methionine import ATP-binding protein MetN 2 [K02071]
CACC_02240: putative monoacyl phosphatidylinositol tetramannoside-binding protein LpqW precursor [K13889]
dppB (CACC_02255): Dipeptide transport system permease protein DppB [K13890]
oppC (CACC_02250): Oligopeptide transport system permease protein OppC [K13891]
gsiA1 (CACC_02245): Glutathione import ATP-binding protein GsiA [K13892]
yfiY1 (CACC_02065): putative siderophore-binding lipoprotein YfiY precursor [K25286]
yfmC1 (CACC_02355): Fe(3+)-citrate-binding protein YfmC precursor [K25286]
yfmC2 (CACC_03655): Fe(3+)-citrate-binding protein YfmC precursor [K25286]
yfiY2 (CACC_03660): putative siderophore-binding lipoprotein YfiY precursor [K25286]
yfiZ (CACC_03650): putative siderophore transport system permease protein YfiZ precursor [K23186]
fepD1 (CACC_02060): Ferric enterobactin transport system permease protein FepD [K23186]
yfhA2 (CACC_03645): putative siderophore transport system permease protein YfhA [K23187]
fepG (CACC_02055): Ferric enterobactin transport system permease protein FepG [K23187]
yusV3 (CACC_03640): putative siderophore transport system ATP-binding protein YusV [K23188; EC 7.2.2.17, 7.2.2.-]
yusV1 (CACC_02050): putative siderophore transport system ATP-binding protein YusV [K23188; EC 7.2.2.17, 7.2.2.-]
bioY (CACC_07435): Biotin transporter BioY [K03523]
bioN (CACC_07445): Energy-coupling factor transporter transmembrane protein BioN [K16783]
bioM (CACC_07440): Biotin transport ATP-binding protein BioM [K16784; EC 7.6.2.-]
ykoC (CACC_02200): Putative HMP/thiamine permease protein YkoC [K16785]
CACC_03985: Cobalt transport protein [K16785]
CACC_06550: hypothetical protein [K16785]
tagG (CACC_00645): Teichoic acid translocation permease protein TagG [K09690]
tagH (CACC_00640): Teichoic acids export ATP-binding protein TagH [K09691; EC 7.5.2.14]
CACC_11480: FtsX-like permease family protein [K09813]
metN2 (CACC_11475): Methionine import ATP-binding protein MetN 2 [K09814; EC 7.6.2.-]
yxlF1 (CACC_04410): putative ABC transporter ATP-binding protein YxlF [K20490]
ftsX (CACC_03740): Cell division protein FtsX [K09811]
ftsE (CACC_03735): Cell division ATP-binding protein FtsE [K09812]
irtA (CACC_03975): Iron import ATP-binding/permease protein IrtA [K14698; EC 7.-.-.-]
irtB (CACC_03970): Iron import ATP-binding/permease protein IrtB [K14699; EC 7.-.-.-]
CACC_10720: putative ABC transporter ATP-binding protein [K18887]
CACC_10725: putative ABC transporter ATP-binding protein [K18888]

## Compounds on the reference map, across all species
Orthophosphate; L-Glutamate; D-Glucose; Heme; Manganese; Glycine; Zinc cation; L-Alanine; L-Lysine; L-Aspartate; Glutathione; Sulfate; L-Arginine; L-Glutamine; L-Serine; Copper; L-Ornithine; L-Phenylalanine; Urea; Nitrite; Sucrose; sn-Glycerol 3-phosphate; D-Fructose; Oligopeptide; Dipeptide; Choline; Glycerol; Biotin; D-Ribose; L-Leucine; Putrescine; L-Histidine; myo-Inositol; N-Acetyl-D-glucosamine; L-Proline; L-Amino acid; D-Mannose; Cobalt ion; D-Xylose; L-Valine; Cellobiose; L-Threonine; Maltose; Adenosine; Lactose; Nitrate; Taurine; Riboflavin; L-Arabinose; HCO3-; Nickel; Inosine; Uridine; Spermidine; Thiosulfate; Deoxyguanosine; D-Galacturonate; Lipopolysaccharide; Thiamine; Xylitol; Guanosine; Mannitol; L-Isoleucine; 5-Aminolevulinate; Pectate; Cytidine; Carnitine; L-Cystine; Raffinose; Erythritol; Deoxyuridine; Deoxyadenosine; Betaine; D-Sorbitol; D-Methionine; Phospholipid; Deoxycytidine; Choline sulfate; Cyclomaltodextrin; alpha,alpha-Trehalose; Orthophosphoric monoester; Hydroxyproline; Inositol 1-phosphate; 4-Trimethylammoniobutanoate; 4-Amino-5-hydroxymethyl-2-methylpyrimidine; Sodium cation; Cyanate; D-Allose; Phthalate; Xylobiose; Bacitracin; Chitobiose; Nopaline; D-Rhamnose; Xanthosine; Lipoprotein; Maltotriose; Maltodextrin; Oleandomycin; Isomaltotriose; Digalacturonate; 2-Aminoethylphosphonate; Galactose oligosaccharide; Methyl beta-D-galactoside; (E)-4-(Trimethylammonio)but-2-enoate; Octopine; Ciprofloxacin; Melibiose; Deoxyinosine; Vitamin B12; Fe(III)hydroxamate; Fe(III)dicitrate; Fe-enterobactin; Molybdate; Norfloxacin; Capsular polysaccharide; Lipo-oligosaccharide; Teichoic acid; Hemine; Sparfloxacin; Moxifloxacin; Polymyxin B; Colistin sulfate; Fe2+; Fe3+; Alkanesulfonate; Coelichelin; AI-2; Mannopine; Nickel(2+); N-Formyl-4-amino-5-aminomethyl-2-methylpyrimidine; alpha-1,5-L-Arabinobiose; alpha-1,5-L-Arabinotriose; alpha-1,5-L-Arabinotetraose; Aldotetraouronic acid; Tungstate; D-Galactofuranose; S-Methyl-L-cysteine; Maltotetraose
